Organism: Avicennia marina
Source: MapMan bin assignment (PLAZA 5.0)

Genes assigned to this bin (2):
- MSTRG.13254
- MSTRG.14776

MapMan bin: Protein homeostasis > ubiquitin-proteasome system > ubiquitin-fold protein conjugation > Cullin-based ubiquitylation complexes > CUL4-DDB1 E3 ubiquitin ligase complexes > scaffold component CUL4
Identifier: 19.2.2.8.3.1
Parent bin: Protein homeostasis > ubiquitin-proteasome system > ubiquitin-fold protein conjugation > Cullin-based ubiquitylation complexes > CUL4-DDB1 E3 ubiquitin ligase complexes
